Organism: Stackebrandtia nassauensis DSM 44728, genome GCF_000024545.1 (Actinomycetota); 10 of 11 orthologous groups of one pathway present.

- Gdh, Glucose 1-dehydrogenase (COG1063; EC 1.1.1.47): SNAS_RS10575 (WP_013017410.1, 346 aa), SNAS_RS13690 (WP_013018025.1, 392 aa)
  (1) D-glucose + NADP(+) = D-glucono-1,5-lactone + NADPH + H(+). (2) D-glucose + NAD(+) = D-glucono-1,5-lactone + NADH + H(+)
- Gld, Glucose 1-dehydrogenase (COG2303; EC 1.1.5.9): SNAS_RS06805 (WP_013016660.1, 582 aa), SNAS_RS11815 (WP_041625961.1, 551 aa), SNAS_RS17435 (WP_013018768.1, 533 aa)
  a quinone + D-glucose = D-glucono-1,5-lactone + a quinol
- Gnl, Gluconolactonase (COG3386; EC 3.1.1.17): SNAS_RS00235 (WP_052304856.1, 289 aa), SNAS_RS01135 (WP_013015516.1, 294 aa), SNAS_RS22885 (WP_013019845.1, 302 aa)
  D-glucono-1,5-lactone + H2O = D-gluconate + H(+)
- GntK, Gluconate kinase (COG3265; EC 2.7.1.12): SNAS_RS26200 (WP_013020504.1, 167 aa)
  D-gluconate + ATP = 6-phospho-D-gluconate + ADP + H(+)
- GntF, Gluconate kinase (COG1070; EC 2.7.1.12): SNAS_RS15410 (WP_013018367.1, 498 aa), SNAS_RS16040 (WP_013018494.1, 464 aa), SNAS_RS18265 (WP_013018933.1, 470 aa), SNAS_RS20050 (WP_013019287.1, 548 aa), SNAS_RS20070 (WP_013019291.1, 482 aa), SNAS_RS20130 (WP_013019303.1, 536 aa)
  D-gluconate + ATP = 6-phospho-D-gluconate + ADP + H(+)
- Gad, Gluconate dehydratase (COG4948; EC 4.2.1.39): SNAS_RS00240 (WP_013015338.1, 381 aa), SNAS_RS03715 (WP_013016037.1, 421 aa), SNAS_RS16375 (WP_013018558.1, 372 aa), SNAS_RS17235 (WP_013018729.1, 395 aa), SNAS_RS18530 (WP_041625039.1, 361 aa), SNAS_RS18900 (WP_013019059.1, 370 aa), SNAS_RS25005 (WP_013020264.1, 431 aa), SNAS_RS30510 (WP_013021360.1, 371 aa)
  D-gluconate = 2-dehydro-3-deoxy-D-gluconate + H2O
- CutA, Glyceraldehyde dehydrogenase large chain (COG1529; EC 1.2.99.8): SNAS_RS12520 (WP_013017794.1, 781 aa)
  D-glyceraldehyde + A + H2O = (R)-glycerate + AH2 + H(+)
- CutB, Glyceraldehyde dehydrogenase medium chain (COG1319; EC 1.2.99.8): SNAS_RS12505 (WP_013017791.1, 287 aa)
  D-glyceraldehyde + A + H2O = (R)-glycerate + AH2 + H(+)
- CutC, Glyceraldehyde dehydrogenase small chain (COG2080; EC 1.2.99.8): SNAS_RS12510 (WP_013017792.1, 157 aa)
  D-glyceraldehyde + A + H2O = (R)-glycerate + AH2 + H(+)
- GarK, Glycerate 2-kinase (COG1929; EC 2.7.1.165): SNAS_RS12555 (WP_013017801.1, 385 aa), SNAS_RS20455 (WP_013019369.1, 372 aa)
  (R)-glycerate + ATP = (2R)-2-phosphoglycerate + ADP + H(+)
Not found in this genome: GckA (COG2379)

Pathway or system: Non-phosphorylated Entner-Doudoroff pathway.
